Pathway: Sphingolipid metabolism - Lacticaseibacillus styriensis
KEGG pathway lsb00600
Organism: Lacticaseibacillus styriensis (Prokaryotes > Bacteria > Bacilli > Lacticaseibacillus)
The steps and any description are KEGG's general ones. This genome's genes are matched to them by orthology.
Only part of this genome's gene assignments is listed here.
Class: Metabolism > Lipid metabolism

Reactions:
  Digalactosylceramide => Galactosylceramide. Digalactosylceramide + H2O <=> Galactosylceramide + D-Galactose (R04019, EC 3.2.1.22). Catalysed by alpha-galactosidase: LACSTY_001980.
  alpha-D-Galactosyl-(1->4)-beta-D-galactosyl-(1->4)-beta-D-glucosyl-(1<->1)-ceramide => Lactosylceramide. alpha-D-Galactosyl-(1->4)-beta-D-galactosyl-(1->4)-beta-D-glucosyl-(1<->1)-ceramide + H2O <=> D-Galactose + Lactosylceramide (R03618, EC 3.2.1.22). Catalysed by alpha-galactosidase: LACSTY_001980.
